Histidine metabolism in unclassified Muribaculaceae (metagenomic species pangenome msp_1560)
Subsystem of Gut microbiome atlas model msp_1560, a genome-scale metabolic model of unclassified Muribaculaceae (metagenomic species pangenome msp_1560). It holds 5 reactions.
The model file names no subsystems; reactions are grouped by the subsystem or pathway that their identifiers have in BiGG, VMH, KEGG or MetaCyc, so a group may be only a fragment of its pathway.

- L-Histidine <=> NH3 + Urocanate in the cytosol. L-Histidine ammonia-lyase (EC 4.3.1.3), no gene assigned.
- H2O + 4-Imidazolone-5-propanoate => N-Formimino-L-glutamate in the cytosol. 4-imidazolone-5-propanoate amidohydrolase (EC 3.5.2.7), no gene assigned.
- L-Glutamate + 5-Formiminotetrahydrofolate <=> Tetrahydrofolate + N-Formimino-L-glutamate in the cytosol. 5-Formiminotetrahydrofolate:L-glutamate N-formiminotransferase (EC 2.1.2.5), no gene assigned.
- H2O + L-histidinol-phosphate => Phosphate + H+ + L-Histidinol in the cytosol. L-Histidinol-phosphate phosphohydrolase (EC 3.1.3.15), no gene assigned.
- 2-Oxoglutarate + L-histidinol-phosphate <=> L-Glutamate + imidazole acetol-phosphate in the cytosol. 5-Amino-2-oxopentanoate:2-oxoglutarate aminotransferase (EC 2.6.1.9), no gene assigned.